# Spliceosome - Esox lucius (northern pike) (part 1 of 2)
KEGG pathway els03040
Organism: Esox lucius (northern pike) (Eukaryotes > Animals > Fishes > other Teleostei)
Genes are placed on KEGG's reference pathway by orthology. The organism may not use every step.
Class: Genetic Information Processing > Transcription

After transcription, eukaryotic mRNA precursors contain protein-coding exons and noncoding introns. In the following splicing, introns are excised and exons are joined by a macromolecular complex, the spliceosome. The standard spliceosome is made up of five small nuclear ribonucleoproteins (snRNPs), U1, U2, U4, U5, and U6 snRNPs, and several spliceosome-associated proteins (SAPs). Spliceosomes are not a simple stable complex, but a dynamic family of particles that assemble on the mRNA precursor and help fold it into a conformation that allows transesterification to proceed. Various spliceosome forms (e.g. A-, B- and C-complexes) have been identified.

Genes:
* 105006577: heat shock cognate 70 kDa protein-like [K03283]
* 105012826: heat shock 70 kDa protein [K03283]
* hsc70 (105019107): heat shock cognate 71 kDa protein [K03283]
* hspa8b (105023216): heat shock cognate 70 kDa protein [K03283]
* hspa8 (105028966): heat shock cognate 70 kDa protein [K03283]
* 105029202: heat shock 70 kDa protein [K03283]
* 106024497: heat shock 70 kDa protein-like [K03283]
* 114828708: heat shock 70 kDa protein-like [K03283]
* 114840508: heat shock 70 kDa protein-like [K03283]
* snw1 (105017683): SNW domain-containing protein 1 [K06063]
* ppie (105015805): peptidyl-prolyl cis-trans isomerase E [K09564; EC 5.2.1.8]
* ppih (105013846): peptidyl-prolyl cis-trans isomerase H [K09567; EC 5.2.1.8]
* prpf19 (105022889): pre-mRNA-processing factor 19 isoform X1 [K10599; EC 2.3.2.27]
* 105029954: pre-mRNA-processing factor 19 [K10599; EC 2.3.2.27]
* snrpb (105016713): small nuclear ribonucleoprotein-associated proteins B and B' [K11086]
* snrpd1 (105012453): small nuclear ribonucleoprotein Sm D1 [K11087]
* snrpd3 (105014179): small nuclear ribonucleoprotein Sm D3 [K11088]
* snrpd3l (105014836): small nuclear ribonucleoprotein Sm D3 isoform X1 [K11088]
* snrpa (105011851): U1 small nuclear ribonucleoprotein A [K11091]
* snrpa1 (105014372): U2 small nuclear ribonucleoprotein A' [K11092]
* snrnp70 (105029101): U1 small nuclear ribonucleoprotein 70 kDa [K11093]
* snrpb2 (105021513): U2 small nuclear ribonucleoprotein B'' [K11094]
* 105009378: U1 small nuclear ribonucleoprotein C [K11095]
* snrpc (105022750): U1 small nuclear ribonucleoprotein C [K11095]
* snrpd2 (105011020): small nuclear ribonucleoprotein Sm D2 [K11096]
* snrpe (105025457): small nuclear ribonucleoprotein E [K11097]
* snrpf (105020274): small nuclear ribonucleoprotein F [K11098]
* 105021811: small nuclear ribonucleoprotein F [K11098]
* snrpg (105023769): small nuclear ribonucleoprotein G [K11099]
* sart1 (105010954): U4/U6.U5 tri-snRNP-associated protein 1 [K11984]
* lsm2 (105029546): U6 snRNA-associated Sm-like protein LSm2 [K12621]
* lsm3 (105006270): U6 snRNA-associated Sm-like protein LSm3 [K12622]
* lsm4 (105026207): U6 snRNA-associated Sm-like protein LSm4 [K12623]
* lsm5 (105030051): U6 snRNA-associated Sm-like protein LSm5 [K12624]
* lsm6 (105020935): U6 snRNA-associated Sm-like protein LSm6 [K12625]
* lsm7 (105022661): U6 snRNA-associated Sm-like protein LSm7 [K12626]
* lsm8 (105024879): LSM8 homolog, U6 small nuclear RNA associated [K12627]
* prpf4 (105015132): U4/U6 small nuclear ribonucleoprotein Prp4 isoform X2 [K12662]
* ppil1 (105016884): peptidyl-prolyl cis-trans isomerase-like 1 [K12733; EC 5.2.1.8]
* hnrnpa1b (105013623): heterogeneous nuclear ribonucleoprotein A1 isoform X1 [K12741]
* hnrnpa3 (105016231): heterogeneous nuclear ribonucleoprotein A3 [K12741]
* hnrnpa1a (105016983): heterogeneous nuclear ribonucleoprotein A3 homolog 2-like isoform X1 [K12741]
* ddx46 (105011201): probable ATP-dependent RNA helicase DDX46 [K12811; EC 5.6.2.7]
* ddx39b (105012335): spliceosome RNA helicase DDX39B [K12812; EC 5.6.2.7]
* dhx16 (105031352): pre-mRNA-splicing factor ATP-dependent RNA helicase DHX16 [K12813; EC 5.6.2.6]
* dhx38 (105029750): pre-mRNA-splicing factor ATP-dependent RNA helicase PRP16 isoform X1 [K12815; EC 5.6.2.6]
* cdc40 (105017472): pre-mRNA-processing factor 17 [K12816]
* prpf18 (105022197): pre-mRNA-splicing factor 18 isoform X1 [K12817]
* dhx8 (105007457): ATP-dependent RNA helicase DHX8 [K12818; EC 5.6.2.6]
* slu7 (105026115): pre-mRNA-splicing factor SLU7 [K12819]
* 105005986: pre-mRNA-splicing factor ATP-dependent RNA helicase DHX15 isoform X1 [K12820; EC 5.6.2.6]
* dhx15 (105022110): pre-mRNA-splicing factor ATP-dependent RNA helicase DHX15 isoform X1 [K12820; EC 5.6.2.6]
* prpf40a (105022420): pre-mRNA-processing factor 40 homolog A isoform X1 [K12821]
* rbm25a (105015939): RNA-binding protein 25 isoform X1 [K12822]
* rbm25b (105017694): RNA-binding protein 25 [K12822]
* ddx5 (105013158): probable ATP-dependent RNA helicase DDX5 isoform X1 [K12823; EC 5.6.2.7]
* ddx5 (105021634): probable ATP-dependent RNA helicase DDX5 isoform X1 [K12823; EC 5.6.2.7]
* tcerg1b (105011266): transcription elongation regulator 1 isoform X1 [K12824]
* sf3a1 (105024845): splicing factor 3A subunit 1 isoform X1 [K12825]
* sf3a2 (105020626): splicing factor 3A subunit 2 [K12826]
* sf3a3 (105012541): splicing factor 3A subunit 3 [K12827]
* sf3b1 (105016281): splicing factor 3B subunit 1 isoform X1 [K12828]
* sf3b2 (105030126): splicing factor 3B subunit 2 [K12829]
* sf3b3 (105018509): splicing factor 3B subunit 3 [K12830]
* sf3b4 (105012739): splicing factor 3B subunit 4 [K12831]
* sf3b5 (105021214): splicing factor 3B subunit 5 [K12832]
* sf3b6 (105028092): splicing factor 3B subunit 6 [K12833]
* phf5a (105025084): PHD finger-like domain-containing protein 5A [K12834]
* ddx42 (105012976): ATP-dependent RNA helicase DDX42 isoform X1 [K12835; EC 5.6.2.7]
* u2af1 (105031002): splicing factor U2AF 35 kDa subunit isoform X1 [K12836]
* u2af2a (105019023): splicing factor U2AF 65 kDa subunit isoform X1 [K12837]
* 105022945: splicing factor U2AF 65 kDa subunit isoform X1 [K12837]
* 105025879: splicing factor U2AF 65 kDa subunit-like isoform X1 [K12837]
* puf60b (105019368): poly(U)-binding-splicing factor PUF60-like isoform X1 [K12838]
* puf60a (105023816): poly(U)-binding-splicing factor PUF60 isoform X1 [K12838]
* smndc1 (105010581): survival of motor neuron-related-splicing factor 30 [K12839]
* rbm17 (105028524): splicing factor 45 [K12840]
* cherp (105011459): calcium homeostasis endoplasmic reticulum protein isoform X4 [K12841]
* u2surp (105022612): U2 snRNP-associated SURP motif-containing protein isoform X3 [K12842]
* zgc:163098 (105027847): U2 snRNP-associated SURP motif-containing protein-like [K12842]
* prpf3 (105018969): U4/U6 small nuclear ribonucleoprotein Prp3 [K12843]
* prpf31 (105018997): U4/U6 small nuclear ribonucleoprotein Prp31 [K12844]
* snu13a (105026144): uncharacterized protein LOC105026144 [K12845]
* snu13b (105031476): NHP2-like protein 1 [K12845]
* snrnp27 (105014357): U4/U6.U5 small nuclear ribonucleoprotein 27 kDa protein [K12846]
* usp39 (105026126): U4/U6.U5 tri-snRNP-associated protein 2 [K12847]
* zmat2 (105011283): zinc finger matrin-type protein 2 [K12848]
* prpf38a (105011893): pre-mRNA-splicing factor 38A isoform X1 [K12849]
* prpf38b (105020895): pre-mRNA-splicing factor 38B [K12850]
* eftud2 (105013311): 116 kDa U5 small nuclear ribonucleoprotein component [K12852]
* snrnp200 (105027592): U5 small nuclear ribonucleoprotein 200 kDa helicase [K12854; EC 5.6.2.6]
* prpf6 (105013939): pre-mRNA-processing factor 6 [K12855]
* prpf8 (105008631): pre-mRNA-processing-splicing factor 8 [K12856]
* snrnp40 (105012435): U5 small nuclear ribonucleoprotein 40 kDa protein [K12857]
* ddx23 (105026313): probable ATP-dependent RNA helicase DDX23 isoform X1 [K12858; EC 5.6.2.7]
* txnl4a (105012746): thioredoxin-like protein 4A [K12859]
* cdc5l (105005602): cell division cycle 5-like protein [K12860]
* bcas2 (105026944): pre-mRNA-splicing factor SPF27 [K12861]
* plrg1 (105022867): pleiotropic regulator 1 [K12862]
* cwc15 (105025992): spliceosome-associated protein CWC15 homolog [K12863]
* ctnnbl1 (105022765): beta-catenin-like protein 1 [K12864]
* pqbp1 (105022364): polyglutamine-binding protein 1 [K12865]
* wbp11 (105013421): WW domain-binding protein 11 [K12866]
* xab2 (105023373): pre-mRNA-splicing factor SYF1 [K12867]
* syf2 (105015818): pre-mRNA-splicing factor SYF2 [K12868]
* crnkl1 (105017834): crooked neck-like protein 1 [K12869]
* isy1 (105013103): pre-mRNA-splicing factor ISY1 homolog isoform X1 [K12870]
* ccdc12 (105018753): coiled-coil domain-containing protein 12 [K12871]
* 114835642: LOW QUALITY PROTEIN: coiled-coil domain-containing protein 12-like [K12871]
* rbm22 (105025832): pre-mRNA-splicing factor RBM22 [K12872]
* bud31 (105031074): protein BUD31 homolog [K12873]
* aqr (105015496): RNA helicase aquarius isoform X1 [K12874]
* acin1b (105020563): apoptotic chromatin condensation inducer in the nucleus isoform X1 [K12875]
* acin1a (105021555): apoptotic chromatin condensation inducer in the nucleus isoform X1 [K12875]
* 114830399: uncharacterized protein LOC114830399 [K12875]
* rbm8a (105019282): RNA-binding protein 8A [K12876]
* magoh (105005904): protein mago nashi homolog [K12877]
* thoc1 (105019902): THO complex subunit 1 [K12878]
* thoc2 (105025981): THO complex subunit 2 [K12879]
* thoc3 (105030665): THO complex subunit 3 [K12880]
* alyref (105012898): THO complex subunit 4 [K12881]
* 105021606: THO complex subunit 4-A [K12881]
* ncbp1 (105028015): nuclear cap-binding protein subunit 1 isoform X1 [K12882]
* ncbp2 (105011987): nuclear cap-binding protein subunit 2 [K12883]
* hnrnpcb (105007118): heterogeneous nuclear ribonucleoprotein C isoform X1 [K12884]
* 105021717: heterogeneous nuclear ribonucleoprotein C isoform X2 [K12884]
* rbmx (105028608): RNA-binding motif protein, X chromosome isoform X1 [K12885]
* hnrnpk (105014452): heterogeneous nuclear ribonucleoprotein K isoform X1 [K12886]
* hnrpkl (105027930): heterogeneous nuclear ribonucleoprotein K isoform X1 [K12886]
* hnrnpm (105011496): heterogeneous nuclear ribonucleoprotein M isoform X1 [K12887]
* hnrnpua (105016081): heterogeneous nuclear ribonucleoprotein U isoform X1 [K12888]
* hnrnpub (105028101): heterogeneous nuclear ribonucleoprotein U isoform X1 [K12888]
* 105006947: serine/arginine-rich splicing factor 1B-like [K12890]
* srsf1a (105023489): serine/arginine-rich splicing factor 1B isoform X1 [K12890]
* srsf2b (105012916): serine/arginine-rich splicing factor 2 isoform X1 [K12891]
* srsf3b (105017130): serine/arginine-rich splicing factor 3 [K12892]
* srsf3a (105026480): serine/arginine-rich splicing factor 3 [K12892]
* srsf4 (105008066): serine/arginine-rich splicing factor 6-like isoform X1 [K12893]
* srsf6b (105009000): serine/arginine-rich splicing factor 6 [K12893]
* srsf5b (105024333): serine/arginine-rich splicing factor 5 isoform X1 [K12893]
* srsf5a (105025531): serine/arginine-rich splicing factor 5 isoform X1 [K12893]
* srsf6a (105026339): serine/arginine-rich splicing factor 6 [K12893]
* 105006373: serine/arginine-rich splicing factor 7 isoform X1 [K12896]
* 105026808: serine/arginine-rich splicing factor 7 isoform X2 [K12896]
* srsf7 (105026824): serine/arginine-rich splicing factor 7 [K12896]
* tra2b (105008341): transformer-2 protein homolog beta isoform X1 [K12897]
* 105019901: transformer-2 protein homolog beta [K12897]
* tra2a (105023638): transformer-2 protein homolog alpha [K12897]
* srsf10 (105012572): serine/arginine-rich splicing factor 10 isoform X1 [K12900]
* srsf10a (105019290): serine/arginine-rich splicing factor 10 isoform X1 [K12900]
* eif4a3 (105008739): eukaryotic initiation factor 4A-III [K13025; EC 5.6.2.7]
* sf1 (105020708): splicing factor 1 [K13095]
* taf15 (105011361): RNA-binding protein FUS isoform X1 [K13098]
* fus (105030395): RNA-binding protein FUS isoform X1 [K13098]
* gpkow (105022365): G-patch domain and KOW motifs-containing protein [K13101]
* bud13 (105005637): BUD13 homolog isoform X1 [K13106]
* rbmx2 (105023933): RNA-binding motif protein, X-linked 2 [K13107]
* snip1 (105019304): smad nuclear-interacting protein 1 [K13108]
* thoc5 (105025569): THO complex subunit 5 homolog [K13174]
* thoc6 (105030389): THO complex subunit 6 homolog isoform X1 [K13175]
* thoc7 (105017244): THO complex subunit 7 homolog [K13176]
* 114828827: U1 spliceosomal RNA [K14276]
* 114828828: U1 spliceosomal RNA [K14276]
* 114828830: U1 spliceosomal RNA [K14276]
* 114829790: U1 spliceosomal RNA [K14276]
* 114829791: U1 spliceosomal RNA [K14276]
* 114829792: U1 spliceosomal RNA [K14276]
* 114829793: U1 spliceosomal RNA [K14276]
* 114829794: U1 spliceosomal RNA [K14276]
* 114829796: U1 spliceosomal RNA [K14276]
* 114829797: U1 spliceosomal RNA [K14276]
* 114829799: U1 spliceosomal RNA [K14276]
* 114829800: U1 spliceosomal RNA [K14276]
* 114829801: U1 spliceosomal RNA [K14276]
* 114829802: U1 spliceosomal RNA [K14276]
* 114829852: U1 spliceosomal RNA [K14276]
* 114829853: U1 spliceosomal RNA [K14276]
* 114829855: U1 spliceosomal RNA [K14276]
* 114829856: U1 spliceosomal RNA [K14276]
* 114829857: U1 spliceosomal RNA [K14276]
* 114829858: U1 spliceosomal RNA [K14276]
* 114829859: U1 spliceosomal RNA [K14276]
* 114830697: U1 spliceosomal RNA [K14276]
* 114830698: U1 spliceosomal RNA [K14276]
* 114830699: U1 spliceosomal RNA [K14276]
* 114830700: U1 spliceosomal RNA [K14276]
* 114830707: U1 spliceosomal RNA [K14276]
* 114830708: U1 spliceosomal RNA [K14276]
* 114830709: U1 spliceosomal RNA [K14276]
* 114830710: U1 spliceosomal RNA [K14276]
* 114832453: U1 spliceosomal RNA [K14276]
* 114832454: U1 spliceosomal RNA [K14276]
* 114832455: U1 spliceosomal RNA [K14276]
* 114832457: U1 spliceosomal RNA [K14276]
* 114832458: U1 spliceosomal RNA [K14276]
* 114832459: U1 spliceosomal RNA [K14276]
* 114832460: U1 spliceosomal RNA [K14276]
* 114832461: U1 spliceosomal RNA [K14276]
* 114832462: U1 spliceosomal RNA [K14276]
* 114832463: U1 spliceosomal RNA [K14276]
* 114832464: U1 spliceosomal RNA [K14276]
* 114832465: U1 spliceosomal RNA [K14276]
* 114832466: U1 spliceosomal RNA [K14276]
* 114832468: U1 spliceosomal RNA [K14276]
* 114832469: U1 spliceosomal RNA [K14276]
* 114832470: U1 spliceosomal RNA [K14276]
* 114832471: U1 spliceosomal RNA [K14276]
* 114832472: U1 spliceosomal RNA [K14276]
* 114832745: U1 spliceosomal RNA [K14276]
* 114832746: U1 spliceosomal RNA [K14276]
* 114832747: U1 spliceosomal RNA [K14276]
* 114832748: U1 spliceosomal RNA [K14276]
* 114832749: U1 spliceosomal RNA [K14276]
* 114832751: U1 spliceosomal RNA [K14276]
* 114832753: U1 spliceosomal RNA [K14276]
* 114832754: U1 spliceosomal RNA [K14276]
* 114832755: U1 spliceosomal RNA [K14276]
* 114832756: U1 spliceosomal RNA [K14276]
* 114832757: U1 spliceosomal RNA [K14276]
* 114832758: U1 spliceosomal RNA [K14276]
* 114832759: U1 spliceosomal RNA [K14276]
* 114832760: U1 spliceosomal RNA [K14276]
* 114832761: U1 spliceosomal RNA [K14276]
* 114832763: U1 spliceosomal RNA [K14276]
* 114832764: U1 spliceosomal RNA [K14276]
* 114832765: U1 spliceosomal RNA [K14276]
* 114832829: U1 spliceosomal RNA [K14276]
* 114832830: U1 spliceosomal RNA [K14276]
* 114829640: U2 spliceosomal RNA [K14277]
* 114829641: U2 spliceosomal RNA [K14277]
* 114829642: U2 spliceosomal RNA [K14277]
* 114829643: U2 spliceosomal RNA [K14277]
* 114829645: U2 spliceosomal RNA [K14277]
* 114829646: U2 spliceosomal RNA [K14277]
* 114829647: U2 spliceosomal RNA [K14277]
* 114829648: U2 spliceosomal RNA [K14277]
* 114829649: U2 spliceosomal RNA [K14277]
* 114829650: U2 spliceosomal RNA [K14277]
* 114829651: U2 spliceosomal RNA [K14277]
* 114829652: U2 spliceosomal RNA [K14277]
* 114829653: U2 spliceosomal RNA [K14277]
* 114829654: U2 spliceosomal RNA [K14277]
* 114829656: U2 spliceosomal RNA [K14277]
* 114833805: U2 spliceosomal RNA [K14277]
* 114833811: U2 spliceosomal RNA [K14277]
* 114833814: U2 spliceosomal RNA [K14277]
* 114833815: U2 spliceosomal RNA [K14277]
* 114833816: U2 spliceosomal RNA [K14277]
* 114833817: U2 spliceosomal RNA [K14277]
* 114833818: U2 spliceosomal RNA [K14277]
* 114833819: U2 spliceosomal RNA [K14277]
* 114833820: U2 spliceosomal RNA [K14277]
* 114833821: U2 spliceosomal RNA [K14277]
* 114833822: U2 spliceosomal RNA [K14277]
* 114833823: U2 spliceosomal RNA [K14277]
* 114833824: U2 spliceosomal RNA [K14277]
* 114833825: U2 spliceosomal RNA [K14277]
* 114833826: U2 spliceosomal RNA [K14277]
* 114833827: U2 spliceosomal RNA [K14277]
* 114833834: U2 spliceosomal RNA [K14277]
* 114833845: U2 spliceosomal RNA [K14277]
* 114833856: U2 spliceosomal RNA [K14277]
* 114834408: U2 spliceosomal RNA [K14277]
* 114834409: U2 spliceosomal RNA [K14277]
* 114834410: U2 spliceosomal RNA [K14277]
* 114834411: U2 spliceosomal RNA [K14277]
* 114834412: U2 spliceosomal RNA [K14277]
* 114834413: U2 spliceosomal RNA [K14277]
* 114834414: U2 spliceosomal RNA [K14277]
* 114834415: U2 spliceosomal RNA [K14277]
* 114834416: U2 spliceosomal RNA [K14277]
* 114834417: U2 spliceosomal RNA [K14277]
* 114834418: U2 spliceosomal RNA [K14277]
* 114834419: U2 spliceosomal RNA [K14277]
* 114834420: U2 spliceosomal RNA [K14277]
* 114834430: U2 spliceosomal RNA [K14277]
* 114834441: U2 spliceosomal RNA [K14277]
* 114834452: U2 spliceosomal RNA [K14277]
* 114835750: U2 spliceosomal RNA [K14277]
* 114838126: U2 spliceosomal RNA [K14277]
* 114838137: U2 spliceosomal RNA [K14277]
* 114838139: U2 spliceosomal RNA [K14277]
* 114838140: U2 spliceosomal RNA [K14277]
* 114838141: U2 spliceosomal RNA [K14277]
* 114838142: U2 spliceosomal RNA [K14277]
* 114838148: U2 spliceosomal RNA [K14277]
* 114838159: U2 spliceosomal RNA [K14277]
* 114838170: U2 spliceosomal RNA [K14277]
* 114838181: U2 spliceosomal RNA [K14277]
* 114838192: U2 spliceosomal RNA [K14277]
* 114838203: U2 spliceosomal RNA [K14277]
* 114838214: U2 spliceosomal RNA [K14277]
* 114838225: U2 spliceosomal RNA [K14277]
* 114838236: U2 spliceosomal RNA [K14277]
* 114838241: U2 spliceosomal RNA [K14277]
* 114838242: U2 spliceosomal RNA [K14277]
* 114838243: U2 spliceosomal RNA [K14277]
* 114838244: U2 spliceosomal RNA [K14277]
* 114838245: U2 spliceosomal RNA [K14277]
* 114838246: U2 spliceosomal RNA [K14277]
* 114838247: U2 spliceosomal RNA [K14277]
* 114838248: U2 spliceosomal RNA [K14277]
* 114838249: U2 spliceosomal RNA [K14277]
* 114838250: U2 spliceosomal RNA [K14277]
* 114838251: U2 spliceosomal RNA [K14277]
* 114838252: U2 spliceosomal RNA [K14277]
* 114838253: U2 spliceosomal RNA [K14277]
* 114838254: U2 spliceosomal RNA [K14277]
* 114838255: U2 spliceosomal RNA [K14277]
* 114838256: U2 spliceosomal RNA [K14277]
* 114838257: U2 spliceosomal RNA [K14277]
* 114838258: U2 spliceosomal RNA [K14277]
* 114838259: U2 spliceosomal RNA [K14277]
* 114838260: U2 spliceosomal RNA [K14277]
* 114838261: U2 spliceosomal RNA [K14277]
* 114838262: U2 spliceosomal RNA [K14277]
* 114838263: U2 spliceosomal RNA [K14277]
* 114838264: U2 spliceosomal RNA [K14277]
* 114838266: U2 spliceosomal RNA [K14277]
* 114838267: U2 spliceosomal RNA [K14277]
* 114838268: U2 spliceosomal RNA [K14277]
* 114838269: U2 spliceosomal RNA [K14277]
* 114838270: U2 spliceosomal RNA [K14277]
* 114838271: U2 spliceosomal RNA [K14277]
* 114838272: U2 spliceosomal RNA [K14277]
* 114838273: U2 spliceosomal RNA [K14277]
* 114838274: U2 spliceosomal RNA [K14277]
* 114838275: U2 spliceosomal RNA [K14277]
* 114838276: U2 spliceosomal RNA [K14277]
* 114838277: U2 spliceosomal RNA [K14277]
* 114838287: U2 spliceosomal RNA [K14277]
* 114838288: U2 spliceosomal RNA [K14277]
* 114838289: U2 spliceosomal RNA [K14277]
* 114838290: U2 spliceosomal RNA [K14277]
* 114838291: U2 spliceosomal RNA [K14277]
* 114838292: U2 spliceosomal RNA [K14277]
* 114838293: U2 spliceosomal RNA [K14277]
* 114838294: U2 spliceosomal RNA [K14277]
* 114838295: U2 spliceosomal RNA [K14277]
* 114838296: U2 spliceosomal RNA [K14277]
* 114838298: U2 spliceosomal RNA [K14277]
* 114838299: U2 spliceosomal RNA [K14277]
* 114838300: U2 spliceosomal RNA [K14277]
* 114838301: U2 spliceosomal RNA [K14277]
* 114838302: U2 spliceosomal RNA [K14277]
* 114838303: U2 spliceosomal RNA [K14277]
* 114838304: U2 spliceosomal RNA [K14277]
* 114838305: U2 spliceosomal RNA [K14277]
* 114838306: U2 spliceosomal RNA [K14277]
* 114838307: U2 spliceosomal RNA [K14277]
* 114838309: U2 spliceosomal RNA [K14277]
* 114838310: U2 spliceosomal RNA [K14277]
* 114838311: U2 spliceosomal RNA [K14277]
* 114838312: U2 spliceosomal RNA [K14277]
* 114838313: U2 spliceosomal RNA [K14277]
* 114838314: U2 spliceosomal RNA [K14277]
* 114838315: U2 spliceosomal RNA [K14277]
* 114838421: U2 spliceosomal RNA [K14277]
* 114838427: U2 spliceosomal RNA [K14277]
* 114838438: U2 spliceosomal RNA [K14277]
* 114838449: U2 spliceosomal RNA [K14277]
* 114838460: U2 spliceosomal RNA [K14277]
* 114838471: U2 spliceosomal RNA [K14277]
* 114838479: U2 spliceosomal RNA [K14277]
* 114838480: U2 spliceosomal RNA [K14277]
* 114838481: U2 spliceosomal RNA [K14277]
* 114838482: U2 spliceosomal RNA [K14277]
* 114838483: U2 spliceosomal RNA [K14277]
* 114838484: U2 spliceosomal RNA [K14277]
* 114838485: U2 spliceosomal RNA [K14277]
* 114838486: U2 spliceosomal RNA [K14277]
* 114838487: U2 spliceosomal RNA [K14277]
* 114838488: U2 spliceosomal RNA [K14277]
* 114838489: U2 spliceosomal RNA [K14277]
* 114838490: U2 spliceosomal RNA [K14277]
* 114838491: U2 spliceosomal RNA [K14277]
* 114838492: U2 spliceosomal RNA [K14277]
* 114838493: U2 spliceosomal RNA [K14277]
* 114838494: U2 spliceosomal RNA [K14277]
* 114838495: U2 spliceosomal RNA [K14277]
* 114838496: U2 spliceosomal RNA [K14277]
* 114838497: U2 spliceosomal RNA [K14277]
* 114838498: U2 spliceosomal RNA [K14277]
* 114838499: U2 spliceosomal RNA [K14277]
* 114838500: U2 spliceosomal RNA [K14277]
* 114838501: U2 spliceosomal RNA [K14277]
* 114838502: U2 spliceosomal RNA [K14277]
* 114838503: U2 spliceosomal RNA [K14277]
* 114838504: U2 spliceosomal RNA [K14277]
* 114838506: U2 spliceosomal RNA [K14277]
* 114838517: U2 spliceosomal RNA [K14277]
* 114839589: U2 spliceosomal RNA [K14277]
* 114839890: U2 spliceosomal RNA [K14277]
* 114839895: U2 spliceosomal RNA [K14277]
* 114839896: U2 spliceosomal RNA [K14277]
* 114839897: U2 spliceosomal RNA [K14277]
* 114839898: U2 spliceosomal RNA [K14277]
* 114839899: U2 spliceosomal RNA [K14277]
* 114839900: U2 spliceosomal RNA [K14277]
* 114839901: U2 spliceosomal RNA [K14277]
* 114839903: U2 spliceosomal RNA [K14277]
* 114839905: U2 spliceosomal RNA [K14277]
* 114839916: U2 spliceosomal RNA [K14277]
* 114839927: U2 spliceosomal RNA [K14277]
* 114839938: U2 spliceosomal RNA [K14277]
* 114840979: U2 spliceosomal RNA [K14277]
* 114840989: U2 spliceosomal RNA [K14277]
* 114841000: U2 spliceosomal RNA [K14277]
* 114841001: U2 spliceosomal RNA [K14277]
* 114841002: U2 spliceosomal RNA [K14277]
* 114829663: U4 spliceosomal RNA [K14278]
* 114830157: U4 spliceosomal RNA [K14278]
* 114830158: U4 spliceosomal RNA [K14278]
* 114830159: U4 spliceosomal RNA [K14278]
* 114830160: U4 spliceosomal RNA [K14278]
* 114830161: U4 spliceosomal RNA [K14278]
* 114830163: U4 spliceosomal RNA [K14278]
* 114830164: U4 spliceosomal RNA [K14278]
* 114830215: U4 spliceosomal RNA [K14278]
* 114831221: U4 spliceosomal RNA [K14278]
* 114831222: U4 spliceosomal RNA [K14278]
* 114831223: U4 spliceosomal RNA [K14278]
* 114831224: U4 spliceosomal RNA [K14278]
* 114831225: U4 spliceosomal RNA [K14278]
* 114831226: U4 spliceosomal RNA [K14278]
* 114831227: U4 spliceosomal RNA [K14278]
* 114831228: U4 spliceosomal RNA [K14278]
* 114831229: U4 spliceosomal RNA [K14278]
* 114831230: U4 spliceosomal RNA [K14278]
* 114831231: U4 spliceosomal RNA [K14278]
* 114831232: U4 spliceosomal RNA [K14278]
* 114831233: U4 spliceosomal RNA [K14278]
* 114831234: U4 spliceosomal RNA [K14278]
* 114831235: U4 spliceosomal RNA [K14278]
* 114831236: U4 spliceosomal RNA [K14278]
* 114831237: U4 spliceosomal RNA [K14278]
* 114831238: U4 spliceosomal RNA [K14278]
* 114831239: U4 spliceosomal RNA [K14278]
* 114831240: U4 spliceosomal RNA [K14278]
* 114831241: U4 spliceosomal RNA [K14278]
* 114831242: U4 spliceosomal RNA [K14278]
* 114831243: U4 spliceosomal RNA [K14278]
* 114831244: U4 spliceosomal RNA [K14278]
* 114831245: U4 spliceosomal RNA [K14278]
* 114831246: U4 spliceosomal RNA [K14278]
* 114831247: U4 spliceosomal RNA [K14278]
* 114831248: U4 spliceosomal RNA [K14278]
* 114831249: U4 spliceosomal RNA [K14278]
* 114831250: U4 spliceosomal RNA [K14278]
* 114831251: U4 spliceosomal RNA [K14278]
* 114831252: U4 spliceosomal RNA [K14278]
* 114831253: U4 spliceosomal RNA [K14278]
* 114831254: U4 spliceosomal RNA [K14278]
* 114831255: U4 spliceosomal RNA [K14278]
* 114831256: U4 spliceosomal RNA [K14278]
* 114831257: U4 spliceosomal RNA [K14278]
* 114831258: U4 spliceosomal RNA [K14278]
* 114831259: U4 spliceosomal RNA [K14278]
* 114831260: U4 spliceosomal RNA [K14278]
* 114831261: U4 spliceosomal RNA [K14278]
* 114831262: U4 spliceosomal RNA [K14278]
* 114831263: U4 spliceosomal RNA [K14278]
* 114831264: U4 spliceosomal RNA [K14278]
* 114831265: U4 spliceosomal RNA [K14278]
* 114831266: U4 spliceosomal RNA [K14278]
* 114831267: U4 spliceosomal RNA [K14278]
* 114831268: U4 spliceosomal RNA [K14278]
* 114831269: U4 spliceosomal RNA [K14278]
* 114831270: U4 spliceosomal RNA [K14278]
* 114831271: U4 spliceosomal RNA [K14278]
* 114831272: U4 spliceosomal RNA [K14278]
* 114831273: U4 spliceosomal RNA [K14278]
* 114831274: U4 spliceosomal RNA [K14278]
* 114831275: U4 spliceosomal RNA [K14278]
* 114831276: U4 spliceosomal RNA [K14278]
* 114831277: U4 spliceosomal RNA [K14278]
* 114831278: U4 spliceosomal RNA [K14278]
